L-proline degradation into L-glutamate in Chryseobacterium piscicola

Class: Amino-acid degradation. Proteins placed by automatic annotation (unreviewed entries).

Sub-pathway: L-glutamate from L-proline
Step 2 of 2: L-glutamate gamma-semialdehyde dehydrogenase (EC 1.2.1.88). Genes: B0A70_13790 (A0A1N7NN51)
  L-glutamate 5-semialdehyde + NAD(+) + H2O = L-glutamate + NADH + 2 H(+) [RHEA:30235]
